Pathway: Hartnup disease pathway
Species: Heterocephalus glaber
Database: Rat Genome Database Pathway Ontology annotations
Description: An autosomal recessive disorder caused by alterations in the transport of neutral amino acids in the intestine and proximal renal tubules. The condition is associated with psychosis and mental retardation.
Identifier: PW:0001977
Parent terms: is a kidney disease pathway; is a inborn error of brain metabolic pathway; is a inborn error amino acid transport disorder pathway
Evidence codes: ISO sequence orthology

Genes annotated directly: ISO from SMPDB (32):
Aqp1, Aqp2, Aqp3, Atp1a1, Atp1a3, Atp1b1, Atp1b2, Atp1b3, Atp1b4, Fxyd2, LOC101713590, LOC101713642, LOC101721060, Scnn1a, Scnn1b, Scnn1d, Scnn1g, Slc12a1, Slc12a3, Slc12a6, Slc14a2, Slc1a1, Slc22a2, Slc22a6, Slc38a4,
Slc3a1, Slc3a2, Slc6a20, Slc7a5, Slc7a6, Slc7a7, Slc7a8
